Organism: Halohasta litchfieldiae tADL, genome GCF_002788215.1 (Euryarchaeota); 5 of 9 orthologous groups of one pathway present.

- FolE2, GTP cyclohydrolase II (COG1469; EC 3.5.4.16): HALTADL_RS05535 (WP_089671213.1, 310 aa)
- NIF3, GTP cyclohydrolase II (COG0327; EC 3.5.4.16): HALTADL_RS16305 (WP_089673305.1, 254 aa)
- FolP, Dihydropteroate synthase (COG0294; EC 2.5.1.15): HALTADL_RS13160 (WP_089672999.1, 385 aa), HALTADL_RS15235 (WP_089670791.1, 849 aa)
- FolC, Folylpolyglutamate synthase/Dihydrofolate synthase (COG0285; EC 6.3.2.12;EC 6.3.2.17): HALTADL_RS11555 (WP_015911535.1, 394 aa), HALTADL_RS15235 (WP_089670791.1, 849 aa)
- FolA, Dihydrofolate reductase (COG0262; EC 1.5.1.3): HALTADL_RS10350 (WP_089671907.1, 161 aa), HALTADL_RS13120 (WP_089673007.1, 168 aa)
Not found in this genome: FolE (COG0302), PhoA (COG1785), FolB (COG1539), FolK (COG0801)

Pathway or system: Folate biosynthesis.
